Clusters of the STRING functional association network
Organism: Sorghum bicolor

Mixed, incl. Proximal/distal pattern formation, and Protein of unknown function (DUF616): A0A194YQH0, A0A1B6PB72, A0A1Z5R3K0, A0A1Z5R4M3, C5WWS8_SORBI
Mixed, incl. Negative regulation of response to water deprivation, and Plant-type primary cell wall biogenesis: A0A194YRH7, A0A1W0W0H4, A0A1W0W497, A0A1W0W6N3, C5XF93_SORBI, C5Y2Z9_SORBI
Mixed, incl. Tetraspanin, conserved site, and Transcription factor LUX/BOA-like: A0A1B6PFN9, C5X7G2_SORBI, C5XNG8_SORBI, C5YJU5_SORBI, C5YQS1_SORBI, C5YTA4_SORBI
Mixed, incl. ETO1-like, and RING/Ubox like zinc-binding domain: A0A1B6PML2, C5X1C4_SORBI, C5Y3N8_SORBI, C5Y5B4_SORBI, C5YK15_SORBI
Mixed, incl. Ribulose bisphosphate carboxylase/oxygenase activase-like, and Wound healing: A0A1B6QEW6, A0A1Z5R4W6, C5WU61_SORBI, C5X8K2_SORBI, C5XVZ8_SORBI
Mixed, incl. Glycosyl transferase family group 2, and ABI family: A0A1W0VXY7, A0A1Z5SCC9, C5WWK3_SORBI, C5WZC2_SORBI, C5XCX3_SORBI, C5XK44_SORBI, C5XUY6_SORBI, C5Z8M4_SORBI
Mixed, incl. Sphingomyelin synthase activity, and MEKHLA domain: A0A1Z5RPW8, C5WVZ0_SORBI, C5XLT3_SORBI, C5Y968_SORBI, C5YZ67_SORBI, C5Z346_SORBI
Mixed, incl. Regulation of epidermal cell division, and Protein of unknown function (DUF616): C5WTX2_SORBI, C5X1P6_SORBI, C5X2G7_SORBI, C5XK38_SORBI, C5YY66_SORBI
Mixed, incl. Bap31/Bap29 transmembrane region, and ETO1-like: A0A1B6PAA6, A0A1B6PTR6, C5WRK5_SORBI, C5WXX1_SORBI, C5XB02_SORBI
Mixed, incl. Lateral organ boundaries, LOB, and ZF-HD protein dimerisation region: A0A194YLK3, A0A1B6Q0P2, A0A1B6Q1F5, A0A1B6Q743, A0A1B6Q7G2, A0A1B6QCK4, A0A1B6QEW4, A0A1B6QKN9, A0A1W0VTA0, A0A1Z5R2W6, A0A1Z5RAU0, C5WMZ9_SORBI, C5WNY8_SORBI, C5WSB6_SORBI, C5XAK4_SORBI, C5XDJ8_SORBI, C5XQT3_SORBI, C5YBM3_SORBI, C5YDM8_SORBI, C5YH09_SORBI, C5YK97_SORBI, C5YUF7_SORBI, C5Z2J9_SORBI
Mixed, incl. Calmodulin binding protein, central domain, and AT1G29970-like: A0A194YLK3, A0A1B6Q743, A0A1B6Q7G2, A0A1W0VTA0, A0A1Z5R2W6, C5WMZ9_SORBI, C5WNY8_SORBI, C5XDJ8_SORBI, C5XQT3_SORBI, C5YBM3_SORBI, C5YH09_SORBI, C5YK97_SORBI, C5YUF7_SORBI
Mixed, incl. AT1G29970-like, and (1->3)-beta-D-glucan binding: A0A194YLK3, A0A1W0VTA0, A0A1Z5R2W6, C5XDJ8_SORBI, C5YH09_SORBI, C5YK97_SORBI
Mixed, incl. Proximal/distal pattern formation, and Protein of unknown function (DUF616): A0A1B6Q743, A0A1B6Q7G2, C5XQT3_SORBI, C5YBM3_SORBI, C5YUF7_SORBI
Mixed, incl. PHD finger protein 12, and PRONE domain: A0A1B6Q0P2, A0A1B6Q1F5, A0A1B6QCK4, A0A1Z5RAU0, C5YDM8_SORBI
Mixed, incl. Transcription factor TGA like domain, and SAWADEE domain: A0A194YGL8, A0A194YKA5, A0A1B6PQX9, A0A1B6QDD9, A0A1B6QKQ0, A0A1W0VTU9, A0A1Z5RLP2, C5X530_SORBI, C5XAS3_SORBI, C5XDJ7_SORBI, C5XLJ4_SORBI, C5Y848_SORBI
Mixed, incl. SAWADEE domain, and Zinc finger protein 3-like: A0A194YKA5, A0A1B6PQX9, A0A1B6QKQ0, A0A1Z5RLP2, C5XLJ4_SORBI
Mixed, incl. GEM-like protein, and ZF-HD protein dimerisation region: A0A1B6PHY4, A0A1W0VX74, A0A1Z5RDH6, A0A1Z5RI75, C5XA15_SORBI, C5XCZ5_SORBI, C5XJH0_SORBI, C5XY79_SORBI, C5YCI3_SORBI, C5YHG5_SORBI, C5YMU2_SORBI, C5Z314_SORBI
ZF-HD protein dimerisation region, and Protein of unknown function DUF1005: A0A1B6PHY4, A0A1W0VX74, C5XA15_SORBI, C5YHG5_SORBI, C5YMU2_SORBI
Mixed, incl. Tetraspanin, conserved site, and GEM-like protein: A0A1Z5RI75, C5XCZ5_SORBI, C5XJH0_SORBI, C5YCI3_SORBI, C5Z314_SORBI
Mixed, incl. Nucleoporin Nup186/Nup192/Nup205, and MEKHLA domain: A0A1B6QJ35, A0A1B6QL50, A0A1W0VR90, A0A1W0W230, A0A1Z5R240, A0A1Z5RAU7, C5WQY6_SORBI, C5WR86_SORBI, C5X361_SORBI, C5X3W0_SORBI, C5X701_SORBI, C5X8U5_SORBI, C5XP09_SORBI, C5XTH4_SORBI, C5Y0B3_SORBI, C5YIT8_SORBI, C5YRY3_SORBI, C5YTI4_SORBI
Mixed, incl. Nucleoporin Nup186/Nup192/Nup205, and Regulation of binding: A0A1B6QJ35, A0A1B6QL50, A0A1Z5R240, A0A1Z5RAU7, C5WQY6_SORBI, C5X361_SORBI, C5X3W0_SORBI, C5X701_SORBI, C5X8U5_SORBI, C5Y0B3_SORBI, C5YIT8_SORBI, C5YRY3_SORBI
Mixed, incl. Regulation of binding, and Protein of unknown function DUF1005: A0A1B6QL50, A0A1Z5R240, C5X701_SORBI, C5X8U5_SORBI, C5Y0B3_SORBI
Regulatory protein NPR, central domain, and Seed dormancy control: A0A1B6P931, A0A1B6QGF4, A0A1B6QNL1, A0A1W0W1D8, A0A1Z5R886, C5WQB3_SORBI, C5XKY6_SORBI, C5XLW7_SORBI, C5XMK2_SORBI, C5XQR1_SORBI, C5Y471_SORBI, C5YQJ0_SORBI
Regulatory protein NPR, and Seed dormancy control: A0A1B6QGF4, A0A1B6QNL1, A0A1Z5R886, C5WQB3_SORBI, C5XKY6_SORBI, C5XLW7_SORBI
Mixed, incl. Calmodulin binding protein, central domain, and GEM-like protein: A0A194YLR7, A0A194YMD8, A0A194YQK6, A0A1B6PDR3, A0A1B6PFJ8, A0A1B6PM81, A0A1B6PP48, A0A1B6QEU7, A0A1B6QEV0, A0A1Z5R713, A0A1Z5R778, A0A1Z5RAN2, A0A1Z5RJW5, A0A1Z5RKD2, C5WX92_SORBI, C5WXH0_SORBI, C5XAX7_SORBI, C5XY78_SORBI, C5YPN8_SORBI, C5Z761_SORBI, C5Z8B6_SORBI
Mixed, incl. GEM-like protein, and Tetraspanin, conserved site: A0A194YLR7, A0A194YMD8, A0A194YQK6, A0A1B6PM81, A0A1B6PP48, A0A1Z5RAN2, A0A1Z5RJW5, C5WX92_SORBI, C5WXH0_SORBI, C5XY78_SORBI, C5Z761_SORBI
Mixed, incl. Protein PSK SIMULATOR, and Protein of unknown function DUF639: A0A194YLR7, A0A194YQK6, A0A1B6PM81, A0A1B6PP48, A0A1Z5RJW5
Mixed, incl. Calmodulin binding protein, central domain, and Neprosin: A0A1B6PDR3, A0A1B6PFJ8, A0A1Z5RKD2, C5XAX7_SORBI, C5YPN8_SORBI, C5Z8B6_SORBI
Mixed, incl. GTP binding domain, and Alpha/beta knot methyltransferases: A0A194YNB9, A0A194YP35, A0A194YPX9, A0A1B6P960, A0A1B6P9A1, A0A1B6PCI2, A0A1B6PIX0, A0A1B6PTL0, A0A1B6Q125, A0A1B6QB51, A0A1B6QEM6, A0A1W0VSE1, A0A1W0VU61, A0A1W0VUE4, A0A1W0VZG2, A0A1W0W789, A0A1Z5R3Y2, A0A1Z5R6C9, A0A1Z5RAZ2, A0A1Z5S7K8, A0A1Z5S840, A0A1Z5SA39, A0A1Z5SA49, A0A1Z5SA74, A0A1Z5SBF8, C5WLZ9_SORBI, C5WM48_SORBI, C5WNP1_SORBI, C5WPK7_SORBI, C5WRS7_SORBI, C5WT10_SORBI, C5WV59_SORBI, C5WVW0_SORBI, C5WX42_SORBI, C5X1J2_SORBI, C5X1T1_SORBI, C5X4R9_SORBI, C5X4W3_SORBI, C5X7S5_SORBI, C5X9M2_SORBI, C5XB97_SORBI, C5XIL8_SORBI, C5XJ31_SORBI, C5XKB1_SORBI, C5XQ85_SORBI, C5Y0F0_SORBI, C5Y401_SORBI, C5Y8K5_SORBI, C5Y8P7_SORBI, C5Y9R1_SORBI, C5YFJ7_SORBI, C5YIK2_SORBI, C5YKT2_SORBI, C5YT71_SORBI, C5YZN2_SORBI, C5YZY3_SORBI, C5Z1X0_SORBI
Mixed, incl. Alpha/beta knot methyltransferases, and Pseudouridine synthase, catalytic domain superfamily: A0A194YP35, A0A194YPX9, A0A1B6P960, A0A1B6P9A1, A0A1B6PCI2, A0A1B6PIX0, A0A1B6PTL0, A0A1B6Q125, A0A1B6QB51, A0A1B6QEM6, A0A1W0VU61, A0A1W0VUE4, A0A1W0VZG2, A0A1W0W789, A0A1Z5R6C9, A0A1Z5RAZ2, A0A1Z5S840, A0A1Z5SA39, A0A1Z5SA49, A0A1Z5SA74, A0A1Z5SBF8, C5WLZ9_SORBI, C5WM48_SORBI, C5WNP1_SORBI, C5WPK7_SORBI, C5WRS7_SORBI, C5WT10_SORBI, C5WV59_SORBI, C5WVW0_SORBI, C5WX42_SORBI, C5X1J2_SORBI, C5X1T1_SORBI, C5X4R9_SORBI, C5X4W3_SORBI, C5X7S5_SORBI, C5X9M2_SORBI, C5XIL8_SORBI, C5XJ31_SORBI, C5XKB1_SORBI, C5XQ85_SORBI, C5Y0F0_SORBI, C5Y8K5_SORBI, C5Y8P7_SORBI, C5Y9R1_SORBI, C5YFJ7_SORBI, C5YKT2_SORBI, C5YT71_SORBI, C5YZN2_SORBI, C5YZY3_SORBI, C5Z1X0_SORBI
Mixed, incl. Neprosin activation peptide, and COBRA, plant: A0A1B6PAI1, A0A1B6PEV9, A0A1B6PGF4, A0A1B6PKY6, A0A1B6PM16, A0A1B6PMA8, A0A1B6PTV8, A0A1B6PTZ2, A0A1B6Q423, A0A1B6Q6X5, A0A1W0VSG0, A0A1W0VUG5, A0A1W0W3R6, A0A1Z5R871, A0A1Z5RB88, A0A1Z5RCL6, A0A1Z5RHA2, A0A1Z5RKX4, A0A1Z5S5E0, A0A1Z5S8Z3, A0A1Z5SBQ3, C5WML2_SORBI, C5WNE6_SORBI, C5WQ24_SORBI, C5WQN8_SORBI, C5WTN7_SORBI, C5WWH5_SORBI, C5X2Y9_SORBI, C5XCC0_SORBI, C5XCP7_SORBI, C5XD46_SORBI, C5XDW0_SORBI, C5XDW2_SORBI, C5XEC2_SORBI, C5XJB5_SORBI, C5XNG0_SORBI, C5XPZ7_SORBI, C5XQJ5_SORBI, C5XVD5_SORBI, C5XYV2_SORBI, C5XZ95_SORBI, C5XZA1_SORBI, C5Y431_SORBI, C5Y7R7_SORBI, C5YAK6_SORBI, C5YG87_SORBI, C5YI05_SORBI, C5YMY2_SORBI, C5YNB7_SORBI, C5Z132_SORBI, C5Z2N2_SORBI, C5Z2Q3_SORBI, C5Z3W4_SORBI, C5Z4U5_SORBI, C5Z5T1_SORBI, C5Z7E9_SORBI, C5Z7X6_SORBI, Q84KI4_SORBI, Q84KI5_SORBI
Mixed, incl. Neprosin activation peptide, and COBRA, plant: A0A1B6PAI1, A0A1B6PEV9, A0A1B6PGF4, A0A1B6PKY6, A0A1B6PM16, A0A1B6PMA8, A0A1B6PTV8, A0A1B6PTZ2, A0A1B6Q423, A0A1B6Q6X5, A0A1W0VSG0, A0A1W0VUG5, A0A1W0W3R6, A0A1Z5RB88, A0A1Z5RCL6, A0A1Z5RHA2, A0A1Z5RKX4, A0A1Z5S8Z3, A0A1Z5SBQ3, C5WML2_SORBI, C5WNE6_SORBI, C5WQN8_SORBI, C5WTN7_SORBI, C5WWH5_SORBI, C5X2Y9_SORBI, C5XCC0_SORBI, C5XCP7_SORBI, C5XD46_SORBI, C5XDW0_SORBI, C5XDW2_SORBI, C5XEC2_SORBI, C5XNG0_SORBI, C5XPZ7_SORBI, C5XQJ5_SORBI, C5XVD5_SORBI, C5XYV2_SORBI, C5XZ95_SORBI, C5Y431_SORBI, C5Y7R7_SORBI, C5YAK6_SORBI, C5YG87_SORBI, C5YI05_SORBI, C5YMY2_SORBI, C5YNB7_SORBI, C5Z132_SORBI, C5Z2N2_SORBI, C5Z2Q3_SORBI, C5Z3W4_SORBI, C5Z4U5_SORBI, C5Z5T1_SORBI, C5Z7E9_SORBI, C5Z7X6_SORBI, Q84KI4_SORBI, Q84KI5_SORBI
Mixed, incl. COBRA, plant, and Neprosin activation peptide: A0A1B6PAI1, A0A1B6PEV9, A0A1B6PGF4, A0A1B6PKY6, A0A1B6PM16, A0A1B6PMA8, A0A1B6PTZ2, A0A1B6Q6X5, A0A1W0VSG0, A0A1W0VUG5, A0A1W0W3R6, A0A1Z5RB88, A0A1Z5RCL6, A0A1Z5RHA2, A0A1Z5RKX4, A0A1Z5S8Z3, C5WML2_SORBI, C5WNE6_SORBI, C5WQN8_SORBI, C5WTN7_SORBI, C5WWH5_SORBI, C5X2Y9_SORBI, C5XCC0_SORBI, C5XCP7_SORBI, C5XD46_SORBI, C5XDW0_SORBI, C5XDW2_SORBI, C5XEC2_SORBI, C5XNG0_SORBI, C5XPZ7_SORBI, C5XVD5_SORBI, C5XYV2_SORBI, C5XZ95_SORBI, C5Y431_SORBI, C5Y7R7_SORBI, C5YAK6_SORBI, C5YG87_SORBI, C5YI05_SORBI, C5YMY2_SORBI, C5YNB7_SORBI, C5Z132_SORBI, C5Z2N2_SORBI, C5Z2Q3_SORBI, C5Z3W4_SORBI, C5Z4U5_SORBI, C5Z7E9_SORBI, C5Z7X6_SORBI, Q84KI4_SORBI, Q84KI5_SORBI
Mixed, incl. COBRA, plant, and Auxin efflux carrier, plant type: A0A1B6PAI1, A0A1B6PEV9, A0A1B6PGF4, A0A1B6PKY6, A0A1B6PM16, A0A1B6PMA8, A0A1B6PTZ2, A0A1B6Q6X5, A0A1W0VSG0, A0A1W0VUG5, A0A1W0W3R6, A0A1Z5RCL6, A0A1Z5RHA2, A0A1Z5S8Z3, C5WML2_SORBI, C5WNE6_SORBI, C5WQN8_SORBI, C5WTN7_SORBI, C5WWH5_SORBI, C5X2Y9_SORBI, C5XCC0_SORBI, C5XCP7_SORBI, C5XD46_SORBI, C5XDW0_SORBI, C5XDW2_SORBI, C5XPZ7_SORBI, C5XVD5_SORBI, C5XYV2_SORBI, C5XZ95_SORBI, C5Y431_SORBI, C5Y7R7_SORBI, C5YAK6_SORBI, C5YG87_SORBI, C5YI05_SORBI, C5YMY2_SORBI, C5YNB7_SORBI, C5Z2N2_SORBI, C5Z2Q3_SORBI, C5Z3W4_SORBI, C5Z4U5_SORBI, C5Z7E9_SORBI, C5Z7X6_SORBI, Q84KI4_SORBI, Q84KI5_SORBI
Mixed, incl. COBRA, plant, and Microtubule-associated protein 70: A0A1B6PAI1, A0A1B6PEV9, A0A1B6PGF4, A0A1B6Q6X5, A0A1W0VUG5, A0A1Z5RCL6, A0A1Z5S8Z3, C5WNE6_SORBI, C5WTN7_SORBI, C5XCC0_SORBI, C5XCP7_SORBI, C5XD46_SORBI, C5XDW0_SORBI, C5XDW2_SORBI, C5XPZ7_SORBI, C5XVD5_SORBI, C5XYV2_SORBI, C5XZ95_SORBI, C5Y431_SORBI, C5Y7R7_SORBI, C5YG87_SORBI, C5YMY2_SORBI, C5Z2Q3_SORBI, C5Z3W4_SORBI, C5Z7E9_SORBI, C5Z7X6_SORBI, Q84KI4_SORBI, Q84KI5_SORBI
Mixed, incl. Microtubule-associated protein 70, and COBRA, plant: A0A1B6PAI1, A0A1B6PEV9, A0A1B6Q6X5, A0A1W0VUG5, A0A1Z5S8Z3, C5WNE6_SORBI, C5XCC0_SORBI, C5XCP7_SORBI, C5XD46_SORBI, C5XDW2_SORBI, C5XPZ7_SORBI, C5XVD5_SORBI, C5XYV2_SORBI, C5XZ95_SORBI, C5Z2Q3_SORBI, C5Z3W4_SORBI, C5Z7E9_SORBI, C5Z7X6_SORBI, Q84KI4_SORBI
Mixed, incl. Microtubule-associated protein 70, and COBRA, plant: A0A1B6PAI1, A0A1B6PEV9, A0A1W0VUG5, C5WNE6_SORBI, C5XCC0_SORBI, C5XDW2_SORBI, C5XPZ7_SORBI, C5XZ95_SORBI, C5Z3W4_SORBI, C5Z7E9_SORBI, Q84KI4_SORBI
Mixed, incl. RNA pseudouridylate synthase, and SpoU rRNA Methylase family: A0A194YPX9, A0A1B6P960, A0A1B6P9A1, A0A1B6PCI2, A0A1B6PIX0, A0A1B6Q125, A0A1B6QB51, A0A1W0VUE4, A0A1W0VZG2, A0A1W0W789, A0A1Z5R6C9, A0A1Z5S840, A0A1Z5SA39, A0A1Z5SA49, A0A1Z5SBF8, C5WNP1_SORBI, C5WPK7_SORBI, C5WRS7_SORBI, C5WT10_SORBI, C5WV59_SORBI, C5WX42_SORBI, C5X1J2_SORBI, C5X4R9_SORBI, C5X7S5_SORBI, C5XJ31_SORBI, C5Y8K5_SORBI, C5YZN2_SORBI, C5Z1X0_SORBI
Mixed, incl. Microtubule-associated protein 70, and Putative S-adenosyl-L-methionine-dependent methyltransferase: A0A1B6PAI1, A0A1B6PEV9, A0A1W0VUG5, C5XDW2_SORBI, C5Z3W4_SORBI
Mixed, incl. Basal part of cell, and Microtubule-associated protein 70: C5WNE6_SORBI, C5XPZ7_SORBI, C5XZ95_SORBI, C5Z7E9_SORBI, Q84KI4_SORBI
